Molybdopterin biosynthesis in Allomeiothermus silvanus DSM 9946

Class: Cofactor biosynthesis. Proteins placed by automatic annotation (unreviewed entries).

Member: molybdopterin adenylyltransferase (EC 2.7.7.75). Genes: Mesil_2503 (D7BAY2)
  molybdopterin + ATP + H(+) = adenylyl-molybdopterin + diphosphate [RHEA:31331]
Member: molybdopterin molybdotransferase (EC 2.10.1.1). Genes: Mesil_0070 (D7BG96)
  adenylyl-molybdopterin + molybdate = Mo-molybdopterin + AMP + H(+) [RHEA:35047]
Member: cyclic pyranopterin monophosphate synthase (EC 4.6.1.17). Genes: moaC (Mesil_0918, D7BCE4)
  (8S)-3',8-cyclo-7,8-dihydroguanosine 5'-triphosphate = cyclic pyranopterin phosphate + diphosphate [RHEA:49580]
